Cytoskeleton organisation > microfilament network > actin polymerisation > villin actin-crosslinking factor
Davidia involucrata, MapMan bin assignment (PLAZA 5.0)

Identifier: 20.2.2.5
Parent bin: Cytoskeleton organisation > microfilament network > actin polymerisation

Genes assigned to this bin (5):
Dinv12488 Dinv19565 Dinv28634 Dinv39611 Dinv41214
